Pathway: Methane metabolism - Candidatus Schneideria nysicola
KEGG pathway sny00680
Organism: Candidatus Schneideria nysicola (Prokaryotes > Bacteria > Enterobacteria > Schneideria)
Derived from the reference map by orthology, which does not show that the pathway is active here.
Class: Metabolism > Energy metabolism

[Formaldehyde assimilation, ribulose monophosphate pathway (module M00345, partly present)]
(1) D-Ribulose 5-phosphate + Formaldehyde => D-arabino-Hex-3-ulose 6-phosphate. Reaction R05338. No gene is listed for this step.
(2) D-arabino-Hex-3-ulose 6-phosphate => D-Fructose 6-phosphate. Reaction R05339. No gene is listed for this step.
(3) D-Fructose 6-phosphate => D-Fructose 1,6-bisphosphate. ATP + D-Fructose 6-phosphate <=> ADP + D-Fructose 1,6-bisphosphate (R00756, EC 2.7.1.11). Catalysed by 6-phosphofructokinase 1: pfkA (KEC38_00140).
(4) D-Fructose 1,6-bisphosphate <=> D-Glyceraldehyde 3-phosphate. D-Fructose 1,6-bisphosphate <=> Glycerone phosphate + D-Glyceraldehyde 3-phosphate (R01068, EC 4.1.2.13). Catalysed by fructose-bisphosphate aldolase, class II: fbaA (KEC38_00065).

[Further reactions]
* Glycine => L-Serine. 5,10-Methylenetetrahydrofolate + Glycine + H2O <=> Tetrahydrofolate + L-Serine (R00945, EC 2.1.2.1). Catalysed by glycine hydroxymethyltransferase: KEC38_01240.
* 2-Phospho-D-glycerate <=> Phosphoenolpyruvate. 2-Phospho-D-glycerate <=> Phosphoenolpyruvate + H2O (R00658, EC 4.2.1.11). Catalysed by enolase 1/2/3: eno (KEC38_01565).
* Acetate <=> Acetyl-CoA. ATP + Acetate + CoA <=> AMP + Diphosphate + Acetyl-CoA (R00235, EC 6.2.1.1). Catalysed by acetyl-CoA synthetase: acs (KEC38_00360).
* 3-Phosphonooxypyruvate => O-Phospho-L-serine. O-Phospho-L-serine + 2-Oxoglutarate <=> 3-Phosphonooxypyruvate + L-Glutamate (R04173, EC 2.6.1.52). Catalysed by phosphoserine aminotransferase: serC (KEC38_02120).
* L-Serine => 5,10-Methylenetetrahydromethanopterin. L-Serine + 5,6,7,8-Tetrahydromethanopterin <=> 5,10-Methylenetetrahydromethanopterin + Glycine + H2O (R09099, EC 2.1.2.1). Catalysed by glycine hydroxymethyltransferase: KEC38_01240.
* 2-Phospho-D-glycerate <=> 3-Phospho-D-glycerate (R01518, EC 5.4.2.11). Catalysed by 2,3-bisphosphoglycerate-dependent phosphoglycerate mutase: gpmA (KEC38_02865).
